Bradi3g54070 targets
Brachypodium distachyon, PlantRegMap

Method: promoter scan with the factor's binding motif, no further support

Genes with the motif in their promoter (241):
Bradi1g01965, Bradi1g02090, Bradi1g02280, Bradi1g03245, Bradi1g04870, Bradi1g05180, Bradi1g06315, Bradi1g06560, Bradi1g11110, Bradi1g11365, Bradi1g11573, Bradi1g12727, Bradi1g13990, Bradi1g14467, Bradi1g14840, Bradi1g17630, Bradi1g19060, Bradi1g20586, Bradi1g22231, Bradi1g23290, Bradi1g23320, Bradi1g29070, Bradi1g29360, Bradi1g30630, Bradi1g32060,
Bradi1g32380, Bradi1g32515, Bradi1g33070, Bradi1g33075, Bradi1g33280, Bradi1g33846, Bradi1g35920, Bradi1g36150, Bradi1g43066, Bradi1g43770, Bradi1g45125, Bradi1g45535, Bradi1g45852, Bradi1g46340, Bradi1g49940, Bradi1g50130, Bradi1g51000, Bradi1g51090, Bradi1g52220, Bradi1g52367, Bradi1g54076, Bradi1g55513, Bradi1g56704, Bradi1g56780, Bradi1g58380,
Bradi1g58491, Bradi1g58640, Bradi1g58950, Bradi1g59850, Bradi1g61470, Bradi1g62950, Bradi1g63020, Bradi1g63422, Bradi1g67040, Bradi1g67755, Bradi1g67780, Bradi1g67936, Bradi1g69155, Bradi1g69446, Bradi1g70500, Bradi1g71110, Bradi1g71810, Bradi1g72200, Bradi1g74877, Bradi1g76760, Bradi1g77360, Bradi1g78220, Bradi2g00710, Bradi2g01920, Bradi2g02900,
Bradi2g04046, Bradi2g07530, Bradi2g07630, Bradi2g09261, Bradi2g10180, Bradi2g10770, Bradi2g11160, Bradi2g14870, Bradi2g16840, Bradi2g21407, Bradi2g22241, Bradi2g22561, Bradi2g26280, Bradi2g33210, Bradi2g34312, Bradi2g34543, Bradi2g34775, Bradi2g36145, Bradi2g36780, Bradi2g37240, Bradi2g38140, Bradi2g39265, Bradi2g42500, Bradi2g44480, Bradi2g44770,
Bradi2g44851, Bradi2g44852, Bradi2g45670, Bradi2g46785, Bradi2g48690, Bradi2g48901, Bradi2g49767, Bradi2g51360, Bradi2g52560, Bradi2g53150, Bradi2g55901, Bradi2g58025, Bradi2g59690, Bradi2g60765, Bradi2g61220, Bradi2g62140, Bradi3g00465, Bradi3g02252, Bradi3g02990, Bradi3g03200, Bradi3g03532, Bradi3g04750, Bradi3g04777, Bradi3g05730, Bradi3g06067,
Bradi3g06487, Bradi3g06800, Bradi3g07540, Bradi3g08270, Bradi3g10290, Bradi3g10295, Bradi3g10946, Bradi3g13467, Bradi3g14490, Bradi3g14740, Bradi3g15809, Bradi3g15935, Bradi3g16220, Bradi3g16650, Bradi3g16950, Bradi3g17090, Bradi3g19046, Bradi3g21150, Bradi3g23140, Bradi3g27860, Bradi3g30990, Bradi3g31510, Bradi3g31820, Bradi3g33537, Bradi3g33745,
Bradi3g36240, Bradi3g36566, Bradi3g38930, Bradi3g40205, Bradi3g41866, Bradi3g43366, Bradi3g44100, Bradi3g44481, Bradi3g51585, Bradi3g52670, Bradi3g55012, Bradi3g56897, Bradi3g57430, Bradi3g59147, Bradi4g02430, Bradi4g03320, Bradi4g03590, Bradi4g08167, Bradi4g08450, Bradi4g08907, Bradi4g09196, Bradi4g09892, Bradi4g12050, Bradi4g13857, Bradi4g14721,
Bradi4g15113, Bradi4g15114, Bradi4g15745, Bradi4g16885, Bradi4g17226, Bradi4g18590, Bradi4g19650, Bradi4g20527, Bradi4g20537, Bradi4g20541, Bradi4g21930, Bradi4g23640, Bradi4g24637, Bradi4g24640, Bradi4g27770, Bradi4g28751, Bradi4g29747, Bradi4g31212, Bradi4g31250, Bradi4g31395, Bradi4g32751, Bradi4g32813, Bradi4g32910, Bradi4g32963, Bradi4g33035,
Bradi4g34970, Bradi4g35225, Bradi4g35350, Bradi4g36220, Bradi4g37690, Bradi4g38296, Bradi4g38941, Bradi4g39305, Bradi4g39310, Bradi4g39760, Bradi4g39766, Bradi4g39876, Bradi4g39940, Bradi4g42060, Bradi4g42760, Bradi4g44826, Bradi4g44832, Bradi5g00700, Bradi5g00940, Bradi5g04600, Bradi5g06428, Bradi5g07410, Bradi5g10676, Bradi5g11305, Bradi5g12630,
Bradi5g12697, Bradi5g13816, Bradi5g15593, Bradi5g16490, Bradi5g17070, Bradi5g17600, Bradi5g18397, Bradi5g19480, Bradi5g19741, Bradi5g19990, Bradi5g20074, Bradi5g20140, Bradi5g23345, Bradi5g24630, Bradi5g25691, Bradi5g25920
